MapMan bin: Cell cycle organisation > cytokinesis > preprophase microtubule organization > microtubule-associated protein (MOR1)
Species: Spirodela polyrhiza
Database: MapMan bin assignment (PLAZA 5.0)
Identifier: 13.4.1.1
Parent bin: Cell cycle organisation > cytokinesis > preprophase microtubule organization

Genes assigned to this bin (1):
- Spipo3G0012600
